Organism: Pseudothermotoga thermarum DSM 5069. Proteins placed by automatic annotation (unreviewed entries).

Member: 8-amino-7-oxononanoate synthase (EC 2.3.1.47). Genes: Theth_1986 (F7YWN8)
  6-carboxyhexanoyl-[ACP] + L-alanine + H(+) = (8S)-8-amino-7-oxononanoate + holo-[ACP] + CO2 [RHEA:42288]

Pathway: biotin biosynthesis (cofactor biosynthesis) in Pseudothermotoga thermarum DSM 5069.
